Metabolism of xenobiotics by cytochrome P450 - Falco peregrinus (peregrine falcon)
KEGG pathway fpg00980
Organism: Falco peregrinus (peregrine falcon) (Eukaryotes > Animals > Birds > Falconiformes)
Projected from a reference pathway through KEGG orthologs, so not all of it need apply to this organism.
Class: Metabolism > Xenobiotics biodegradation and metabolism

## Reactions
* (1R,2S)-Naphthalene 1,2-oxide => (1R)-Hydroxy-(2R)-glutathionyl-1,2-dihydronaphthalene. (1R,2S)-Naphthalene 1,2-oxide + Glutathione <=> (1R)-Hydroxy-(2R)-glutathionyl-1,2-dihydronaphthalene (R07002, EC 2.5.1.18). Catalysed by glutathione S-transferase: 101910816, 101910995, 101911165, GSTO1 (101914992), GSTT4 (101915669), GSTT2B (101915835), MGST2 (101916035), MGST1 (101916522), 101919606, MGST3 (101923657); prostaglandin-H2 D-isomerase / glutathione transferase: HPGDS (101913476), synthase; glutathione S-transferase kappa 1: GSTK1 (101921280).
* (1R,2S)-Naphthalene 1,2-oxide => 1,2-Dihydronaphthalene-1,2-diol. (1R,2S)-Naphthalene 1,2-oxide + H2O <=> 1,2-Dihydronaphthalene-1,2-diol (R07013, EC 3.3.2.9). Catalysed by microsomal epoxide hydrolase: 101912868, EPHX1 (101914944).
* (1S,2R)-Naphthalene 1,2-oxide => (1R)-Glutathionyl-(2R)-hydroxy-1,2-dihydronaphthalene. (1S,2R)-Naphthalene 1,2-oxide + Glutathione <=> (1R)-Glutathionyl-(2R)-hydroxy-1,2-dihydronaphthalene (R07003, EC 2.5.1.18). Catalysed by glutathione S-transferase: 101910816, 101910995, 101911165, GSTO1, GSTT4, GSTT2B, MGST2, MGST1, 101919606, MGST3; prostaglandin-H2 D-isomerase / glutathione transferase: HPGDS, synthase; glutathione S-transferase kappa 1: GSTK1.
* (1S,2R)-Naphthalene 1,2-oxide => (1S)-Hydroxy-(2S)-glutathionyl-1,2-dihydronaphthalene. (1S,2R)-Naphthalene 1,2-oxide + Glutathione <=> (1S)-Hydroxy-(2S)-glutathionyl-1,2-dihydronaphthalene (R07004, EC 2.5.1.18). Catalysed by glutathione S-transferase: 101910816, 101910995, 101911165, GSTO1, GSTT4, GSTT2B, MGST2, MGST1, 101919606, MGST3; prostaglandin-H2 D-isomerase / glutathione transferase: HPGDS, synthase; glutathione S-transferase kappa 1: GSTK1.
* (1S,2R)-Naphthalene 1,2-oxide => 1,2-Dihydronaphthalene-1,2-diol. (1S,2R)-Naphthalene 1,2-oxide + H2O <=> 1,2-Dihydronaphthalene-1,2-diol (R07014, EC 3.3.2.9). Catalysed by microsomal epoxide hydrolase: 101912868, EPHX1.
* 1-Nitronaphthalene-7,8-oxide => 1-Nitro-7-hydroxy-8-glutathionyl-7,8-dihydronaphthalene. 1-Nitronaphthalene-7,8-oxide + Glutathione <=> 1-Nitro-7-hydroxy-8-glutathionyl-7,8-dihydronaphthalene (R07023, EC 2.5.1.18). Catalysed by glutathione S-transferase: 101910816, 101910995, 101911165, GSTO1, GSTT4, GSTT2B, MGST2, MGST1, 101919606, MGST3; prostaglandin-H2 D-isomerase / glutathione transferase: HPGDS, synthase; glutathione S-transferase kappa 1: GSTK1.
* 1-Nitronaphthalene-7,8-oxide => 1-Nitro-7-glutathionyl-8-hydroxy-7,8-dihydronaphthalene. 1-Nitronaphthalene-7,8-oxide + Glutathione <=> 1-Nitro-7-glutathionyl-8-hydroxy-7,8-dihydronaphthalene (R07024, EC 2.5.1.18). Catalysed by glutathione S-transferase: 101910816, 101910995, 101911165, GSTO1, GSTT4, GSTT2B, MGST2, MGST1, 101919606, MGST3; prostaglandin-H2 D-isomerase / glutathione transferase: HPGDS, synthase; glutathione S-transferase kappa 1: GSTK1.
* 1-Nitronaphthalene-5,6-oxide => 1-Nitro-5-hydroxy-6-glutathionyl-5,6-dihydronaphthalene. 1-Nitronaphthalene-5,6-oxide + Glutathione <=> 1-Nitro-5-hydroxy-6-glutathionyl-5,6-dihydronaphthalene (R07025, EC 2.5.1.18). Catalysed by glutathione S-transferase: 101910816, 101910995, 101911165, GSTO1, GSTT4, GSTT2B, MGST2, MGST1, 101919606, MGST3; prostaglandin-H2 D-isomerase / glutathione transferase: HPGDS, synthase; glutathione S-transferase kappa 1: GSTK1.
* 1-Nitronaphthalene-5,6-oxide => 1-Nitro-5-glutathionyl-6-hydroxy-5,6-dihydronaphthalene. 1-Nitronaphthalene-5,6-oxide + Glutathione <=> 1-Nitro-5-glutathionyl-6-hydroxy-5,6-dihydronaphthalene (R07026, EC 2.5.1.18). Catalysed by glutathione S-transferase: 101910816, 101910995, 101911165, GSTO1, GSTT4, GSTT2B, MGST2, MGST1, 101919606, MGST3; prostaglandin-H2 D-isomerase / glutathione transferase: HPGDS, synthase; glutathione S-transferase kappa 1: GSTK1.
* 1-Nitronaphthalene-5,6-oxide => 1-Nitro-5,6-dihydroxy-dihydronaphthalene. 1-Nitronaphthalene-5,6-oxide + H2O <=> 1-Nitro-5,6-dihydroxy-dihydronaphthalene (R07027, EC 3.3.2.9). Catalysed by microsomal epoxide hydrolase: 101912868, EPHX1.
* Bromobenzene-3,4-oxide => 3,4-Dihydro-3-hydroxy-4-S-glutathionyl bromobenzene. Bromobenzene-3,4-oxide + Glutathione <=> 3,4-Dihydro-3-hydroxy-4-S-glutathionyl bromobenzene (R07069, EC 2.5.1.18). Catalysed by glutathione S-transferase: 101910816, 101910995, 101911165, GSTO1, GSTT4, GSTT2B, MGST2, MGST1, 101919606, MGST3; prostaglandin-H2 D-isomerase / glutathione transferase: HPGDS, synthase; glutathione S-transferase kappa 1: GSTK1.
* Bromobenzene-3,4-oxide => Bromobenzene-3,4-dihydrodiol. Bromobenzene-3,4-oxide + H2O <=> Bromobenzene-3,4-dihydrodiol (R07071, EC 3.3.2.9). Catalysed by microsomal epoxide hydrolase: 101912868, EPHX1.
* Bromobenzene-2,3-oxide => 2,3-Dihydro-2-S-glutathionyl-3-hydroxy bromobenzene. Bromobenzene-2,3-oxide + Glutathione <=> 2,3-Dihydro-2-S-glutathionyl-3-hydroxy bromobenzene (R07070, EC 2.5.1.18). Catalysed by glutathione S-transferase: 101910816, 101910995, 101911165, GSTO1, GSTT4, GSTT2B, MGST2, MGST1, 101919606, MGST3; prostaglandin-H2 D-isomerase / glutathione transferase: HPGDS, synthase; glutathione S-transferase kappa 1: GSTK1.
* Bromobenzene-2,3-oxide => Bromobenzene-2,3-dihydrodiol. Bromobenzene-2,3-oxide + H2O <=> Bromobenzene-2,3-dihydrodiol (R07072, EC 3.3.2.9). Catalysed by microsomal epoxide hydrolase: 101912868, EPHX1.
* Benzo[a]pyrene => Benzo[a]pyrene-4,5-oxide + Benzo[a]pyrene-9,10-oxide + Benzo[a]pyrene-7,8-oxide. Benzo[a]pyrene + NADPH + Oxygen + H+ <=> Benzo[a]pyrene-9,10-oxide + NADP+ + H2O (R07079, EC 1.14.14.1). Catalysed by cytochrome P450 family 1 subfamily B1: 101910938.
* Benzo[a]pyrene-7,8-oxide => Benzo[a]pyrene-7,8-dihydrodiol. Benzo[a]pyrene-7,8-oxide + H2O <=> Benzo[a]pyrene-7,8-dihydrodiol (R07082, EC 3.3.2.9). Catalysed by microsomal epoxide hydrolase: 101912868, EPHX1.
* Benzo[a]pyrene-7,8-dihydrodiol => 7,8-Dihydro-7-hydroxy-8-S-glutathionyl-benzo[a]pyrene. Benzo[a]pyrene-7,8-dihydrodiol + Glutathione <=> 7,8-Dihydro-7-hydroxy-8-S-glutathionyl-benzo[a]pyrene + H2O (R07084, EC 2.5.1.18). Catalysed by glutathione S-transferase: 101910816, 101910995, 101911165, GSTO1, GSTT4, GSTT2B, MGST2, MGST1, 101919606, MGST3; prostaglandin-H2 D-isomerase / glutathione transferase: HPGDS, synthase; glutathione S-transferase kappa 1: GSTK1.
* Benzo[a]pyrene-7,8-dihydrodiol => Benzo[a]pyrene-7,8-dihydrodiol-9,10-oxide. Benzo[a]pyrene-7,8-dihydrodiol + NADPH + Oxygen + H+ <=> Benzo[a]pyrene-7,8-dihydrodiol-9,10-oxide + NADP+ + H2O (R07085, EC 1.14.14.1). Catalysed by cytochrome P450 family 1 subfamily B1: 101910938.
* 9-Hydroxybenzo[a]pyrene => 9-Hydroxybenzo[a]pyrene-4,5-oxide. 9-Hydroxybenzo[a]pyrene + NADPH + Oxygen + H+ <=> 9-Hydroxybenzo[a]pyrene-4,5-oxide + NADP+ + H2O (R07087, EC 1.14.14.1). Catalysed by cytochrome P450 family 1 subfamily B1: 101910938.
* Benzo[a]pyrene-4,5-oxide => 4,5-Dihydro-4-hydroxy-5-S-glutathionyl-benzo[a]pyrene. Benzo[a]pyrene-4,5-oxide + Glutathione <=> 4,5-Dihydro-4-hydroxy-5-S-glutathionyl-benzo[a]pyrene (R07083, EC 2.5.1.18). Catalysed by glutathione S-transferase: 101910816, 101910995, 101911165, GSTO1, GSTT4, GSTT2B, MGST2, MGST1, 101919606, MGST3; prostaglandin-H2 D-isomerase / glutathione transferase: HPGDS, synthase; glutathione S-transferase kappa 1: GSTK1.
* Benzo[a]pyrene => Benzo[a]pyrene-4,5-oxide + Benzo[a]pyrene-9,10-oxide + Benzo[a]pyrene-7,8-oxide. Benzo[a]pyrene + NADPH + Oxygen + H+ <=> Benzo[a]pyrene-7,8-oxide + NADP+ + H2O (R07080, EC 1.14.14.1). Catalysed by cytochrome P450 family 1 subfamily B1: 101910938.
* Benzo[a]pyrene => Benzo[a]pyrene-4,5-oxide + Benzo[a]pyrene-9,10-oxide + Benzo[a]pyrene-7,8-oxide. Benzo[a]pyrene + NADPH + Oxygen + H+ <=> Benzo[a]pyrene-4,5-oxide + NADP+ + H2O (R07081, EC 1.14.14.1). Catalysed by cytochrome P450 family 1 subfamily B1: 101910938.
* 2,2-Dichloroacetaldehyde => S-(2,2-Dichloro-1-hydroxy)ethyl glutathione. 2,2-Dichloroacetaldehyde + Glutathione <=> S-(2,2-Dichloro-1-hydroxy)ethyl glutathione (R07091, EC 2.5.1.18). Catalysed by glutathione S-transferase: 101910816, 101910995, 101911165, GSTO1, GSTT4, GSTT2B, MGST2, MGST1, 101919606, MGST3; prostaglandin-H2 D-isomerase / glutathione transferase: HPGDS, synthase; glutathione S-transferase kappa 1: GSTK1.
* 1,1-Dichloroethylene epoxide => 2-(S-Glutathionyl)acetyl chloride. 1,1-Dichloroethylene epoxide + Glutathione <=> 2-(S-Glutathionyl)acetyl chloride + Hydrochloric acid (R07092, EC 2.5.1.18). Catalysed by glutathione S-transferase: 101910816, 101910995, 101911165, GSTO1, GSTT4, GSTT2B, MGST2, MGST1, 101919606, MGST3; prostaglandin-H2 D-isomerase / glutathione transferase: HPGDS, synthase; glutathione S-transferase kappa 1: GSTK1.
* 2-(S-Glutathionyl)acetyl chloride => 2-(S-Glutathionyl)acetyl glutathione. 2-(S-Glutathionyl)acetyl chloride + Glutathione <=> 2-(S-Glutathionyl)acetyl glutathione + Hydrochloric acid (R07094, EC 2.5.1.18). Catalysed by glutathione S-transferase: 101910816, 101910995, 101911165, GSTO1, GSTT4, GSTT2B, MGST2, MGST1, 101919606, MGST3; prostaglandin-H2 D-isomerase / glutathione transferase: HPGDS, synthase; glutathione S-transferase kappa 1: GSTK1.
* Chloroacetyl chloride => S-(2-Chloroacetyl)glutathione. Chloroacetyl chloride + Glutathione <=> S-(2-Chloroacetyl)glutathione + Hydrochloric acid (R07093, EC 2.5.1.18). Catalysed by glutathione S-transferase: 101910816, 101910995, 101911165, GSTO1, GSTT4, GSTT2B, MGST2, MGST1, 101919606, MGST3; prostaglandin-H2 D-isomerase / glutathione transferase: HPGDS, synthase; glutathione S-transferase kappa 1: GSTK1.
* Chloral hydrate => Trichloroacetate. Chloral hydrate + NAD+ <=> Trichloroacetate + NADH + H+ (R07104, EC 1.2.1.5). Catalysed by aldehyde dehydrogenase (NAD(P)+): ALDH3B1 (101919850), 101920028.
* Chloral hydrate => Trichloroethanol. Chloral hydrate + NADH + H+ <=> Trichloroethanol + NAD+ + H2O (R07105, EC 1.1.1.1). Catalysed by S-(hydroxymethyl)glutathione dehydrogenase / alcohol dehydrogenase: ADH5 (101920409); alcohol dehydrogenase 1/7: 101914499.
* Trichloroethanol <=> Trichloroethanol glucuronide. Trichloroethanol + UDP-glucuronate <=> Trichloroethanol glucuronide + UDP (R07106, EC 2.4.1.17). Catalysed by glucuronosyltransferase: 101913401, UGT1A1 (101923845), UGT2A1 (101924619).
* Trichloroethene => S-(1,2-Dichlorovinyl)glutathione. Trichloroethene + Glutathione <=> S-(1,2-Dichlorovinyl)glutathione + Hydrochloric acid (R07100, EC 2.5.1.18). Catalysed by glutathione S-transferase: 101910816, 101910995, 101911165, GSTO1, GSTT4, GSTT2B, MGST2, MGST1, 101919606, MGST3; prostaglandin-H2 D-isomerase / glutathione transferase: HPGDS, synthase; glutathione S-transferase kappa 1: GSTK1.
* 2-Bromoacetaldehyde => S-(Formylmethyl)glutathione. 2-Bromoacetaldehyde + Glutathione <=> S-(Formylmethyl)glutathione + Hydrobromic acid (R07116, EC 2.5.1.18). Catalysed by glutathione S-transferase: 101910816, 101910995, 101911165, GSTO1, GSTT4, GSTT2B, MGST2, MGST1, 101919606, MGST3; prostaglandin-H2 D-isomerase / glutathione transferase: HPGDS, synthase; glutathione S-transferase kappa 1: GSTK1.
* 1,2-Dibromoethane => Glutathione episulfonium ion. 1,2-Dibromoethane + Glutathione + H+ <=> Glutathione episulfonium ion + 2 Hydrobromic acid (R07113, EC 2.5.1.18). Catalysed by glutathione S-transferase: 101910816, 101910995, 101911165, GSTO1, GSTT4, GSTT2B, MGST2, MGST1, 101919606, MGST3; prostaglandin-H2 D-isomerase / glutathione transferase: HPGDS, synthase; glutathione S-transferase kappa 1: GSTK1.
* Aflatoxin B1-exo-8,9-epoxide => Aflatoxin B1exo-8,9-epoxide-GSH. Aflatoxin B1-exo-8,9-epoxide + Glutathione <=> Aflatoxin B1exo-8,9-epoxide-GSH (R09409, EC 2.5.1.18). Catalysed by glutathione S-transferase: 101910816, 101910995, 101911165, GSTO1, GSTT4, GSTT2B, MGST2, MGST1, 101919606, MGST3; prostaglandin-H2 D-isomerase / glutathione transferase: HPGDS, synthase; glutathione S-transferase kappa 1: GSTK1.
* Aflatoxin B1-exo-8,9-epoxide => Aflatoxin B1 diol. Aflatoxin B1-exo-8,9-epoxide + H2O <=> Aflatoxin B1 diol (R09410, EC 3.3.2.9). Catalysed by microsomal epoxide hydrolase: 101912868, EPHX1.
* Aflatoxin B1 dialdehyde <=> 1,2,3,4-Tetrahydro-alpha,7-dihydroxy-beta-(hydroxymethyl)-9-methoxy-3,4-dioxocyclopenta[c][1]benzopyran-6-propanal (R09412). Catalysed by aflatoxin B1 aldehyde reductase: AKR7A2 (101916738).
* 1,2,3,4-Tetrahydro-alpha,7-dihydroxy-beta-(hydroxymethyl)-9-methoxy-3,4-dioxocyclopenta[c][1]benzopyran-6-propanal <=> 6-[2,3-Dihydroxy-1-(hydroxymethyl)propyl]-1,2-dihydro-7-hydroxy-9-methoxy-cyclopenta[c][1]benzopyran-3,4-dione (R09414). Catalysed by aflatoxin B1 aldehyde reductase: AKR7A2.
* Aflatoxin B1 dialdehyde <=> alpha-(1,2-Dihydroxyethyl)-1,2,3,4-tetrahydro-7-hydroxy-9-methoxy-3,4-dioxocyclopenta[c][1]benzopyran-6-acetaldehyde (R09413). Catalysed by aflatoxin B1 aldehyde reductase: AKR7A2.
* alpha-(1,2-Dihydroxyethyl)-1,2,3,4-tetrahydro-7-hydroxy-9-methoxy-3,4-dioxocyclopenta[c][1]benzopyran-6-acetaldehyde <=> 6-[2,3-Dihydroxy-1-(hydroxymethyl)propyl]-1,2-dihydro-7-hydroxy-9-methoxy-cyclopenta[c][1]benzopyran-3,4-dione (R09415). Catalysed by aflatoxin B1 aldehyde reductase: AKR7A2.
* 7,12-Dimethylbenz[a]anthracene => 1a,11b-Dihydro-4,9-dimethylbenz[a]anthra[3,4-b]oxirene. 7,12-Dimethylbenz[a]anthracene + Oxygen + NADPH + H+ <=> 1a,11b-Dihydro-4,9-dimethylbenz[a]anthra[3,4-b]oxirene + H2O + NADP+ (R09416, EC 1.14.14.1). Catalysed by cytochrome P450 family 1 subfamily B1: 101910938.
* 1a,11b-Dihydro-4,9-dimethylbenz[a]anthra[3,4-b]oxirene => trans-3,4-Dihydro-3,4-dihydroxy-7,12-dimethylbenz[a]anthracene. 1a,11b-Dihydro-4,9-dimethylbenz[a]anthra[3,4-b]oxirene + H2O <=> trans-3,4-Dihydro-3,4-dihydroxy-7,12-dimethylbenz[a]anthracene (R09417, EC 3.3.2.9). Catalysed by microsomal epoxide hydrolase: 101912868, EPHX1.
* trans-3,4-Dihydro-3,4-dihydroxy-7,12-dimethylbenz[a]anthracene => (1aalpha,2beta,3alpha,11calpha)-1a,2,3,11c-Tetrahydro-6,11-dimethylbenzo[6,7]phenanthro[3,4-b]oxirene-2,3-diol. trans-3,4-Dihydro-3,4-dihydroxy-7,12-dimethylbenz[a]anthracene + Oxygen + NADPH + H+ <=> (1aalpha,2beta,3alpha,11calpha)-1a,2,3,11c-Tetrahydro-6,11-dimethylbenzo[6,7]phenanthro[3,4-b]oxirene-2,3-diol + H2O + NADP+ (R09418, EC 1.14.14.1). Catalysed by cytochrome P450 family 1 subfamily B1: 101910938.
* 4-(N-Nitrosomethylamino)-1-(3-pyridyl)-1-butanone => 4-(Methylnitrosamino)-1-(3-pyridyl)-1-butanol. 4-(N-Nitrosomethylamino)-1-(3-pyridyl)-1-butanone + NADPH + H+ <=> 4-(Methylnitrosamino)-1-(3-pyridyl)-1-butanol + NADP+ (R09420, EC 1.1.1.146, 1.1.1.184). Catalysed by carbonyl reductase 1: CBR1 (101915985); corticosteroid 11-beta-dehydrogenase isozyme 1: 101918372, HSD11B1L (101922906), 101924921.
* Links 4-(Methylnitrosamino)-1-(3-pyridyl)-1-butanol and 4-(Methylnitrosamino)-1-(3-pyridyl)-1-butanol glucuronide. 4-(Methylnitrosamino)-1-(3-pyridyl)-1-butanol + UDP-glucuronate <=> 4-(Methylnitrosamino)-1-(3-pyridyl)-1-butanol glucuronide + UDP (R09426, EC 2.4.1.17). Catalysed by glucuronosyltransferase: 101913401, UGT1A1, UGT2A1.
* Links 4-(Methylnitrosamino)-1-(3-pyridyl)-1-butanol and NNAL-N-glucuronide. 4-(Methylnitrosamino)-1-(3-pyridyl)-1-butanol + UDP-glucuronate <=> NNAL-N-glucuronide + UDP (R09427, EC 2.4.1.17). Catalysed by glucuronosyltransferase: 101913401, UGT1A1, UGT2A1.
* 7,12-Dimethylbenz[a]anthracene => 7,12-Dimethylbenz[a]anthracene 5,6-oxide. 7,12-Dimethylbenz[a]anthracene + Oxygen + NADPH + H+ <=> 7,12-Dimethylbenz[a]anthracene 5,6-oxide + H2O + NADP+ (R09442, EC 1.14.14.1). Catalysed by cytochrome P450 family 1 subfamily B1: 101910938.
* 7,12-Dimethylbenz[a]anthracene 5,6-oxide => trans-5,6-Dihydro-5,6-dihydroxy-7,12-dimethylbenz[a]anthracene. 7,12-Dimethylbenz[a]anthracene 5,6-oxide + H2O <=> trans-5,6-Dihydro-5,6-dihydroxy-7,12-dimethylbenz[a]anthracene (R09443, EC 3.3.2.9). Catalysed by microsomal epoxide hydrolase: 101912868, EPHX1.
